Solute transport > carrier-mediated transport > CDF superfamily > CDF family
Trifolium pratense, MapMan bin assignment (PLAZA 5.0)

Identifier: 24.2.9.2
Parent bin: Solute transport > carrier-mediated transport > CDF superfamily
Child terms with annotated genes: Solute transport > carrier-mediated transport > CDF superfamily > CDF family > iron/zinc cation transporter (Fe/Zn-CDF) (1); Solute transport > carrier-mediated transport > CDF superfamily > CDF family > manganese cation transporter (Mn-CDF) (6); Solute transport > carrier-mediated transport > CDF superfamily > CDF family > zinc cation transporter (Zn-CDF) (9); Solute transport > carrier-mediated transport > CDF superfamily > CDF family > metal cation transporter (1)

Solute transport > carrier-mediated transport > CDF superfamily > CDF family > iron/zinc cation transporter (Fe/Zn-CDF) (1):
TPR.G33972

Solute transport > carrier-mediated transport > CDF superfamily > CDF family > manganese cation transporter (Mn-CDF) (6):
TPR.G13885, TPR.G15509, TPR.G27465, TPR.G38032, TPR.G7535, TPR.G7546

Solute transport > carrier-mediated transport > CDF superfamily > CDF family > zinc cation transporter (Zn-CDF) (9):
- TPR.G7138
- TPR.G32651
- TPR.G23581
- TPR.G23568
- TPR.G18210
- TPR.G140
- TPR.G18219
- TPR.G27718
- TPR.G19827

Solute transport > carrier-mediated transport > CDF superfamily > CDF family > metal cation transporter (1):
- TPR.G15725
